L-citrulline degradation

Organism: Marchantia polymorpha
Source: MpolymorphaCyc enzyme list, placed on PMN pathways by enzyme name (computationally predicted pathway/genome database)

Reactions in order:
1. H+ + L-citrulline + phosphate <=> L-ornithine + carbamoyl phosphate (EC 2.1.3.3; ORNCARBAMTRANSFER-RXN)
   enzyme: ornithine carbamoyltransferase, encoded by Mapoly0003s0042
2. carbamoyl phosphate + ADP <=> carbamate + ATP (EC 2.7.2; RXN-14196)
   enzyme: carbamate kinase, encoded by Mapoly0126s0034, Mapoly0008s0155
3. carbamate + 2 H+ => CO2 + ammonium (EC 4.2.1.104; RXN0-5222; spontaneous)

Genes (3): Mapoly0003s0042, Mapoly0126s0034, Mapoly0008s0155

Identifier: CITRULLINE-DEG-PWY
Pathway class: Other Amino Acid Degradation
Evidence in the reference record: computational

Summary (from the reference record of this pathway):
General background: The citrulline degradation pathway is widely distributed among prokaryotic organisms but occurs also in eukaryotic organisms, often associated with the degradation of arginine into citrulline (e.g. arginine degradation VI (arginase 2 pathway)). About the pathway: The enzymes of this pathway, as well as arginine deiminase, have also been found in Arabidopsis thaliana, and it was shown that Arabidopsis chloroplasts can metabolize arginine and citrulline all the way to CO2. However, since Arabidopsis rarely encounters exogenous citrulline, it is thought that in this organism the pathway may serve as a means for extracting nitrogen from endogenous sources [PMID 8278506]. Organisms that employ this pathway use the enzyme ornithine carbamoyltransferase to convert L-citrulline to L-ornithine and carbamoyl-phosphate. The latter is then broken into ammonia and CO2 in an ATP-forming reaction, catalyzed by the enzyme carbamate kinase. The ornithine carbamoyltransferase (OTC) has been identified from a T-DNA-tagged mutant of Arabidopsis and has been shown to be encoded by a gene that overlaps with another, unrelated gene (AUL1), one of the rare cases of gene convergence observed in Arabidopsis [PMID 10561504]. Ornithine carbamoyltransferase has also been cloned from other plant sources such as Pisum sativum [PMID 8914525] and Canavalia lineata [PMID 10987149] [PMID 11575720].
